Urate degradation in Cyprinus carpio carpio

Class: Purine metabolism. Proteins placed by automatic annotation (unreviewed entries).

Sub-pathway: (S)-allantoin from urate
Step 1 of 3: factor independent urate hydroxylase (EC 1.7.3.3). Genes: ENSCCRG00000022960.2 (A0A8C1C7Z6)
  urate + O2 + H2O = 5-hydroxyisourate + H2O2 [RHEA:21368]
